# Mannose type O-glycan biosynthesis - Streptomyces tendae
KEGG pathway stee00515
Organism: Streptomyces tendae (Prokaryotes > Bacteria > Actinomycetota > Streptomyces)
Derived from the reference map by orthology, which does not show that the pathway is active here.
Only part of this genome's gene assignments is listed here.
Class: Metabolism > Glycan biosynthesis and metabolism

Reactions
Dolichyl phosphate D-mannose + [Protein]-L-serine => (Man)1 (Ser/Thr)1. Dolichyl phosphate D-mannose + [Protein]-L-serine <=> Dolichyl phosphate + G13027 (R07620, EC 2.4.1.109). Catalysed by dolichyl-phosphate-mannose-protein mannosyltransferase: F3L20_29015.
